EMBL GEMs Sphingobacterium deserti ACCC 05744: Nucleotide Salvage Pathway
Organism: Sphingobacterium deserti ACCC 05744
88 reactions and 44 genes.
The model file names no subsystems; reactions are grouped by the subsystem or pathway that their identifiers have in BiGG, VMH, KEGG or MetaCyc, so a group may be only a fragment of its pathway.

- AMP + ATP ⇌ 2 ADP in the cytosol. Adenylate kinase (EC 2.7.4.3), encoded by WP_037501292.1.
- AMP + GTP ⇌ ADP + GDP in the cytosol. Adentylate kinase (GTP) (EC 2.7.4.4), encoded by WP_037501292.1.
- AMP + H2O → Adenine + Alpha-D-Ribose 5-phosphate in the cytosol. AMP nucleosidase (EC 3.2.2.4), encoded by WP_037494944.1.
- Adenine + 5-Phospho-alpha-D-ribose 1-diphosphate → AMP + Diphosphate in the cytosol. Adenine phosphoribosyltransferase (EC 2.4.2.8), encoded by WP_037500192.1.
- Adenosine + Phosphate ⇌ Adenine + Alpha-D-Ribose 1-phosphate in the cytosol. Purine-nucleoside phosphorylase (Adenosine) (EC 2.4.2.1), encoded by WP_037497943.1 or WP_037500789.1.
- Deoxyadenosine + Phosphate ⇌ 2-Deoxy-D-ribose 1-phosphate + Adenine in the cytosol. Purine-nucleoside phosphorylase (Deoxyadenosine) (EC 2.4.2.1), encoded by WP_037497943.1 or WP_037500789.1.
- Deoxyuridine + Phosphate ⇌ 2-Deoxy-D-ribose 1-phosphate + Uracil in the cytosol. Deoxyuridine phosphorylase (EC 2.4.2.4), encoded by WP_037497943.1 or WP_037500789.1.
- Deoxyguanosine + Phosphate ⇌ 2-Deoxy-D-ribose 1-phosphate + Guanine in the cytosol. Purine-nucleoside phosphorylase (Deoxyguanosine) (EC 2.4.2.4), encoded by WP_037497943.1 or WP_037500789.1.
- Deoxyinosine + Phosphate ⇌ 2-Deoxy-D-ribose 1-phosphate + Hypoxanthine in the cytosol. Purine-nucleoside phosphorylase (Deoxyinosine) (EC 2.4.2.4), encoded by WP_037497943.1 or WP_037500789.1.
- Phosphate + Thymidine ⇌ 2-Deoxy-D-ribose 1-phosphate + Thymine in the cytosol. Thymidine phosphorylase (EC 2.4.2.4), no gene assigned.
- Hypoxanthine + 5-Phospho-alpha-D-ribose 1-diphosphate → IMP + Diphosphate in the cytosol. Hypoxanthine phosphoribosyltransferase (Hypoxanthine) (EC 2.4.2.8), encoded by WP_037498852.1.
- H2O + IMP → Inosine + Phosphate in the cytosol. 5'-nucleotidase (IMP) (EC 3.1.3.5), encoded by WP_037497608.1 or WP_037503428.1.
- Inosine + Phosphate ⇌ Hypoxanthine + Alpha-D-Ribose 1-phosphate in the cytosol. Purine-nucleoside phosphorylase (Inosine) (EC 2.4.2.15), encoded by WP_037497943.1 or WP_037500789.1.
- Guanosine + Phosphate ⇌ Guanine + Alpha-D-Ribose 1-phosphate in the cytosol. Purine-nucleoside phosphorylase (Guanosine) (EC 2.4.2.15), encoded by WP_037497943.1 or WP_037500789.1.
- Guanine + H+ + H2O → Ammonium + Xanthine in the cytosol. Guanine deaminase (EC 3.5.4.3), encoded by WP_052072560.1.
- Phosphate + Xanthosine ⇌ Alpha-D-Ribose 1-phosphate + Xanthine in the cytosol. Purine-nucleoside phosphorylase (Xanthosine) (EC 2.4.2.1), encoded by WP_037497943.1 or WP_037500789.1.
- Guanine + 5-Phospho-alpha-D-ribose 1-diphosphate → GMP + Diphosphate in the cytosol. Guanine phosphoribosyltransferase (EC 2.4.2.8), encoded by WP_037498852.1 or WP_037500192.1.
- ATP + GMP ⇌ ADP + GDP in the cytosol. Guanylate kinase (GMP:ATP) (EC 2.7.4.8), encoded by WP_037497594.1.
- GMP + H2O → Guanosine + Phosphate in the cytosol. 5'-nucleotidase (GMP) (EC 3.1.3.5), encoded by WP_037497608.1 or WP_037503423.1 or WP_037503428.1.
- 5-Phospho-alpha-D-ribose 1-diphosphate + Uracil → Diphosphate + UMP in the cytosol. Uracil phosphoribosyltransferase (EC 2.4.2.9), encoded by WP_037495486.1 or WP_037499418.1.
- H2O + UMP → Phosphate + Uridine in the cytosol. 5'-nucleotidase (UMP) (EC 3.1.3.5), encoded by WP_037495341.1 or WP_037497608.1 or WP_037503423.1 or WP_037503428.1.
- ATP + Uridine → ADP + H+ + UMP in the cytosol. Uridine kinase  ATPUridine (EC 2.7.1.48), encoded by WP_037494684.1.
- ATP + UMP ⇌ ADP + UDP in the cytosol. UMP kinase (EC 2.7.4.4), encoded by WP_037495753.1 or WP_037502689.1.
- GTP + Uridine → GDP + H+ + UMP in the cytosol. Uridine kinase (GTP:Uridine) (EC 2.7.1.48), encoded by WP_037494684.1.
- 2 ATP + H+ → P1,P4-Bis(5'-adenosyl) tetraphosphate + Diphosphate in the cytosol. Ap4A synthetase (EC 2.7.7), encoded by WP_037494439.1.
- P1,P4-Bis(5'-adenosyl) tetraphosphate + H2O → 2 ADP + 2 H+ in the cytosol. Ap4A hydrolase (EC 3.6.1.41), no gene assigned.
- ATP + H+ + H2O → ITP + Ammonium in the cytosol. ATP amine hydrolysis (spontaneous) (EC 3.5.4.18), spontaneous (no gene).
- AMP + ITP ⇌ ADP + IDP in the cytosol. Adentylate kinase (ITP), encoded by WP_037501292.1.
- H2O + ITP → H+ + IDP + Phosphate in the cytosol. Nucleoside-triphosphatase (ITP) (EC 3.6.1.5), encoded by WP_037497813.1.
- H2O + ITP → H+ + IMP + Diphosphate in the cytosol. Nucleoside triphosphate pyrophosphorylase (itp) (EC 3.6.1.8), encoded by WP_037495912.1 or WP_037500734.1.
- Cytosine + H+ + H2O → Ammonium + Uracil in the cytosol. Cytosine deaminase (EC 3.5.4.1), encoded by WP_037499062.1.
- ATP + CMP ⇌ ADP + CDP in the cytosol. Cytidylate kinase (CMP) (EC 2.7.4.25), encoded by WP_037502689.1.
- ATP + CDP ⇌ ADP + CTP in the cytosol. Nucleoside-diphosphate kinase (ATP:CDP) (EC 2.7.4.6), encoded by WP_037496318.1.
- CTP + H2O → CDP + H+ + Phosphate in the cytosol. Nucleoside-triphosphatase (CTP) (EC 3.6.1.5), encoded by WP_037497813.1.
- CDP + H+ + Phosphoenolpyruvate → CTP + Pyruvate in the cytosol. Pyruvate kinase(4) (EC 2.7.1.40), encoded by WP_037498893.1.
- CTP + H2O → CMP + H+ + Diphosphate in the cytosol. Nucleoside triphosphate pyrophosphorylase (ctp) (EC 3.6.1.8), encoded by WP_037494625.1 or WP_037500734.1.
- CTP + Reduced thioredoxin → DCTP + H2O + Oxidized thioredoxin in the cytosol. Ribonucleoside triphosphate reductase  CTP (EC 1.17.4.2), encoded by WP_037497277.1.
- DCTP + H+ + H2O → DUTP + Ammonium in the cytosol. DCTP deaminase (EC 3.5.4.13), encoded by WP_037497001.1.
- DUTP + H2O → DUMP + H+ + Diphosphate in the cytosol. DUTP diphosphatase (EC 3.6.1.23), encoded by WP_037500734.1.
- DUMP + H2O → Deoxyuridine + Phosphate in the cytosol. 5'-nucleotidase (dUMP) (EC 3.1.3.89), encoded by WP_037495341.1 or WP_037497608.1 or WP_037503423.1.
- ATP + Deoxyuridine → ADP + DUMP + H+ in the cytosol. Deoxyuridine kinase (ATP:Deoxyuridine) (EC 2.7.1.21), encoded by WP_037494835.1.
- DUMP + 5,10-Methylenetetrahydrofolate → 7,8-Dihydrofolate + DTMP in the cytosol. Thymidylate synthase (EC 2.1.1.45), encoded by WP_037495203.1 or WP_037496383.1.
- ATP + DTMP ⇌ ADP + DTDP in the cytosol. DTMP kinase (EC 2.7.4.9), no gene assigned.
- ATP + DTDP ⇌ ADP + DTTP in the cytosol. Nucleoside-diphosphate kinase (ATP:dTDP) (EC 2.7.4.6), encoded by WP_037496318.1.
- DTTP + H2O → DTMP + H+ + Diphosphate in the cytosol. Nucleoside triphosphate pyrophosphorylase (dttp) (EC 3.6.1.19), encoded by WP_037500734.1.
- DTMP + H2O → Phosphate + Thymidine in the cytosol. 5'-nucleotidase (dTMP) (EC 3.1.3.89), encoded by WP_037495341.1 or WP_037497608.1 or WP_037503423.1.
- ATP + Thymidine → ADP + DTMP + H+ in the cytosol. Thymidine kinase (ATP:thymidine) (EC 2.7.1.21), encoded by WP_037494835.1.
- ATP + DUMP ⇌ ADP + DUDP in the cytosol. Uridylate kinase (dUMP) (EC 2.7.4.9), encoded by WP_037502689.1.
- ATP + DUDP ⇌ ADP + DUTP in the cytosol. Nucleoside-diphosphate kinase (ATP:dUDP) (EC 2.7.4.6), encoded by WP_037496318.1.
- ATP + DCDP ⇌ ADP + DCTP in the cytosol. Nucleoside-diphosphate kinase (ATP:dCDP) (EC 2.7.4.6), encoded by WP_037496318.1.
- DCTP + H2O → DCMP + H+ + Diphosphate in the cytosol. Nucleoside triphosphate pyrophosphorylase (dctp) (EC 3.6.1.65), encoded by WP_037494625.1 or WP_037500734.1.
- ATP + DCMP ⇌ ADP + DCDP in the cytosol. Cytidylate kinase (dCMP) (EC 2.7.4.25), encoded by WP_037502689.1.
- DCMP + H2O → Deoxycytidine + Phosphate in the cytosol. 5'-nucleotidase (dCMP) (EC 3.1.3.89), encoded by WP_037497608.1 or WP_037503423.1.
- CDP + Reduced thioredoxin → DCDP + H2O + Oxidized thioredoxin in the cytosol. Ribonucleoside-diphosphate reductase (CDP) (EC 1.17.4.1), encoded by WP_037503744.1 or (WP_037496677.1 and WP_037496680.1 and WP_037496683.1).
- 2 GTP → 2 Diphosphate + Cyclic diguanosine monophosphate in the cytosol. Diguanylate cyclase, encoded by WP_037494901.1 or WP_037495125.1 or WP_037495336.1 or WP_037503377.1 or WP_081939357.1.
- GTP + H+ + H2O → Ammonium + XTP in the cytosol. GTP amine hydrolysis (spontaneous), spontaneous (no gene).
- H2O + XTP → H+ + Diphosphate + Xanthosine 5'-phosphate in the cytosol. Nucleoside triphosphate pyrophosphorylase (xtp) (EC 3.6.1.66), encoded by WP_037495912.1.
- H2O + Xanthosine 5'-phosphate → Phosphate + Xanthosine in the cytosol. 5'-nucleotidase (XMP) (EC 3.1.3.5), encoded by WP_037497608.1 or WP_037503423.1 or WP_037503428.1.
- H2O + 5-Phosphoguanylyl(3->5)guanosine → 2 GMP + H+ in the cytosol. Linear diguanylate phosphodiesterase, no gene assigned.
- ATP + GDP ⇌ ADP + GTP in the cytosol. Nucleoside-diphosphate kinase (ATP:GDP) (EC 2.7.4.6), encoded by WP_037496318.1.
- ATP + UDP ⇌ ADP + UTP in the cytosol. Nucleoside-diphosphate kinase (ATP:UDP) (EC 2.7.4.6), encoded by WP_037496318.1.
- H2O + UTP → H+ + Diphosphate + UMP in the cytosol. Nucleoside triphosphate pyrophosphorylase (utp) (EC 3.6.1.8), encoded by WP_037500734.1.
- Reduced thioredoxin + UTP → DUTP + H2O + Oxidized thioredoxin in the cytosol. Ribonucleoside triphosphate reductase  UTP (EC 1.17.4.2), encoded by WP_037497277.1.
- ATP + H+ + Nicotinate D-ribonucleotide ⇌ Deamino-NAD+ + Diphosphate in the cytosol. Nicotinate-nucleotide adenylyltransferase (EC 2.7.7.18), encoded by WP_037497596.1.
- CMP + H2O → Cytidine + Phosphate in the cytosol. 5'-nucleotidase (CMP) (EC 3.1.3.91), encoded by WP_037497608.1 or WP_037503423.1 or WP_037503428.1.
- ATP + Cytidine → ADP + CMP + H+ in the cytosol. ATP:cytidine 5'-phosphotransferase (EC 2.7.1.48), encoded by WP_037494684.1.
- Cytidine + GTP → CMP + GDP + H+ in the cytosol. Cytidine kinase (GTP) (EC 2.7.1.48), encoded by WP_037494684.1.
- AMP + H2O → Adenosine + Phosphate in the cytosol. 5'-nucleotidase (AMP) (EC 3.1.3.5), encoded by WP_037497608.1 or WP_037503423.1 or WP_037503428.1.
- Adenosine + ATP → ADP + AMP + H+ in the cytosol. Adenosine kinase (EC 2.7.1.74), encoded by WP_037494662.1 or WP_037500725.1 or WP_037501292.1.
- GTP + H2O → GDP + H+ + Phosphate in the cytosol. Nucleoside-triphosphatase (GTP) (EC 3.6.5.6), encoded by WP_037497813.1.
- GTP + H2O → GMP + H+ + Diphosphate in the cytosol. Nucleoside triphosphate pyrophosphorylase (gtp) (EC 3.6.1.8), encoded by WP_037494625.1 or WP_037500734.1.
- ATP + H2O → AMP + H+ + Diphosphate in the cytosol. Nucleoside triphosphate pyrophosphorylase (atp) (EC 3.6.1.8), encoded by WP_037500734.1.
- H+ + Phosphoenolpyruvate + UDP → Pyruvate + UTP in the cytosol. Pyruvate kinase(2) (EC 2.7.1.40), encoded by WP_037498893.1.
- GDP + H+ + Phosphoenolpyruvate → GTP + Pyruvate in the cytosol. Pyruvate kinase(3) (EC 2.7.1.40), encoded by WP_037498893.1.
- ADP + Reduced thioredoxin → DADP + H2O + Oxidized thioredoxin in the cytosol. Ribonucleoside-diphosphate reductase (ADP) (EC 1.17.4.1), encoded by WP_037503744.1 or (WP_037496677.1 and WP_037496680.1 and WP_037496683.1).
- ATP + DAMP ⇌ ADP + DADP in the cytosol. Deoxyadenylate kinase (EC 2.7.4.3), encoded by WP_037499225.1 or WP_037501292.1.
- ATP + DADP ⇌ ADP + DATP in the cytosol. Nucleoside-diphosphate kinase (ATP:dADP) (EC 2.7.4.6), encoded by WP_037496318.1.
- DATP + H2O → DAMP + H+ + Diphosphate in the cytosol. Nucleoside triphosphate pyrophosphorylase (datp) (EC 3.6.1.19), encoded by WP_037500734.1.
- DAMP + H2O → Deoxyadenosine + Phosphate in the cytosol. 5'-nucleotidase (dAMP) (EC 3.1.3.89), encoded by WP_037497608.1 or WP_037503423.1.
- GDP + Reduced thioredoxin → DGDP + H2O + Oxidized thioredoxin in the cytosol. Ribonucleoside-diphosphate reductase (GDP) (EC 1.17.4.1), encoded by WP_037503744.1 or (WP_037496677.1 and WP_037496680.1 and WP_037496683.1).
- ATP + DGMP ⇌ ADP + DGDP in the cytosol. Deoxyguanylate kinase (dGMP:ATP) (EC 2.7.4.8), encoded by WP_037497594.1.
- ATP + DGDP ⇌ ADP + DGTP in the cytosol. Nucleoside-diphosphate kinase (ATP:dGDP) (EC 2.7.4.6), encoded by WP_037496318.1.
- DGTP + H2O → DGMP + H+ + Diphosphate in the cytosol. Nucleoside triphosphate pyrophosphorylase (dgtp) (EC 3.6.1.19), encoded by WP_037494625.1 or WP_037500734.1.
- DGMP + H2O → Deoxyguanosine + Phosphate in the cytosol. 5'-nucleotidase (dGMP) (EC 3.1.3.89), encoded by WP_037497608.1 or WP_037503423.1.
- DGTP + H2O → Deoxyguanosine + Inorganic triphosphate in the cytosol. Nucleoside triphosphate tripolyhydrolase (EC 3.1.5.1), encoded by WP_037499138.1.
- Reduced thioredoxin + UDP → DUDP + H2O + Oxidized thioredoxin in the cytosol. Ribonucleoside-diphosphate reductase (UDP) (EC 1.17.4.1), encoded by WP_037503744.1 or (WP_037496677.1 and WP_037496680.1 and WP_037496683.1).
- ATP + Reduced thioredoxin → DATP + H2O + Oxidized thioredoxin in the cytosol. Ribonucleoside triphosphate reductase  ATP (EC 1.17.4.2), encoded by WP_037497277.1.
- GTP + Reduced thioredoxin → DGTP + H2O + Oxidized thioredoxin in the cytosol. Ribonucleoside triphosphate reductase  GTP (EC 1.17.4.2), encoded by WP_037497277.1.